AMP biosynthesis via de novo pathway in Erwinia mallotivora

Class: Purine metabolism. Proteins placed by automatic annotation (unreviewed entries).

Sub-pathway: AMP from IMP
Step 1 of 2: adenylosuccinate synthase (EC 6.3.4.4). Genes: purA (BG55_18050, A0A014PTZ0)
  IMP + L-aspartate + GTP = N(6)-(1,2-dicarboxyethyl)-AMP + GDP + phosphate + 2 H(+) [RHEA:15753]
Step 2 of 2: adenylosuccinate lyase (EC 4.3.2.2). Genes: BG55_16600 (A0A014NL16)
  (2S)-2-[5-amino-1-(5-phospho-beta-D-ribosyl)imidazole-4-carboxamido]succinate = 5-amino-1-(5-phospho-beta-D-ribosyl)imidazole-4-carboxamide + fumarate [RHEA:23920]
  N(6)-(1,2-dicarboxyethyl)-AMP = fumarate + AMP [RHEA:16853]
